# Photosynthesis > photophosphorylation > photosystem II > photosynthetic acclimation > non-photochemical quenching (NPQ) > qE/qZ-type quenching > regulatory protein (DLDG1)

Organism: Zea mays
Source: MapMan bin assignment (MapMan store resource 537)

Genes assigned to this bin (2):
- LOC100216851 (uncharacterized LOC100216851)
- Zm00001d027320

Identifier: 1.1.1.5.3.1.5
Parent bin: Photosynthesis > photophosphorylation > photosystem II > photosynthetic acclimation > non-photochemical quenching (NPQ) > qE/qZ-type quenching
